# Sulfur relay system - Vespula pensylvanica (western yellowjacket)
KEGG pathway vps04122
Organism: Vespula pensylvanica (western yellowjacket) (Eukaryotes > Animals > Insects > Hymenoptera)
The steps and any description are KEGG's general ones. This genome's genes are matched to them by orthology.
Class: Genetic Information Processing > Folding, sorting and degradation

Ubiquitin and ubiquitin-like proteins (Ubls) are signalling messengers that control many cellular functions, such as cell proliferation, apoptosis, and DNA repair. It is suggested that Ub-protein modification evolved from prokaryotic sulfurtransfer systems. Molybdenum cofactor (Moco) and thiamin are sulfur-containing cofactors whose biosynthesis includes a key sulfur transfer step that uses unique sulfur carrier proteins, MoaD and ThiS. Ubiquitin, MoaD, and ThiS are all structurally related proteins whose C-termini are activated through adenylation by homologous E1-like enzymes. s2T biosynthesis may share similar chemistry with Moco and thiamin synthesis. In Saccharomyces cerevisiae, Urm1 and Uba4 function as part of a ubl protein conjugation system, though they have sequence homology to bacterial sulfur-transfer enzymes and the ability to function in sulfur transfer.

## Interactions and regulation (reference wiring, genes placed by orthology)
- Key: -> activation, -| inhibition, => induced expression, =| repressed expression, --- binding, -+- dissociation, ..> indirect effect, -/- lost interaction, ... state change.
- Ctu1 -> Ctu2
- Nfs1 -> Uba4
- Urm1 -> Uba4
- Mocs2B --- Uba4

## Genes
- Uba4 (122627545): adenylyltransferase and sulfurtransferase MOCS3 [K11996; EC 2.7.7.80, 2.8.1.11]
- Mocs2B (122630591): molybdopterin synthase catalytic subunit [K03635; EC 2.8.1.12]
- Nfs1 (122631474): cysteine desulfurase, mitochondrial [K04487; EC 2.8.1.7]
- Ctu1 (122633880): cytoplasmic tRNA 2-thiolation protein 1 [K14168; EC 2.7.7.-]
- Urm1 (122634292): ubiquitin-related modifier 1 [K12161]
- Ctu2 (122638170): cytoplasmic tRNA 2-thiolation protein 2 [K14169]
